Pyruvate metabolism - Nostoc carneum
KEGG pathway ncw00620
Organism: Nostoc carneum (Prokaryotes > Bacteria > Cyanobacteriota > Nostoc)
Derived from the reference map by orthology, which does not show that the pathway is active here.
Only part of this genome's gene assignments is listed here.
Class: Metabolism > Carbohydrate metabolism

Reactions:
* Pyruvate + Thiamin diphosphate => 2-(alpha-Hydroxyethyl)thiamine diphosphate. Pyruvate + Thiamin diphosphate <=> 2-(alpha-Hydroxyethyl)thiamine diphosphate + CO2 (R00014, EC 1.2.4.1). Catalysed by pyruvate dehydrogenase E1 component subunit beta: NIES2107_01090.
* 2-(alpha-Hydroxyethyl)thiamine diphosphate + Enzyme N6-(lipoyl)lysine <=> [Dihydrolipoyllysine-residue acetyltransferase] S-acetyldihydrolipoyllysine + Thiamin diphosphate (R03270, EC 1.2.4.1). Catalysed by pyruvate dehydrogenase E1 component subunit beta: NIES2107_01090.
* Oxaloacetate <=> (S)-Malate. (S)-Malate + NAD+ <=> Oxaloacetate + NADH + H+ (R00342, EC 1.1.1.37). Catalysed by malate dehydrogenase: NIES2107_58920.
* Acetyl phosphate => Acetate. Acetyl phosphate + H2O <=> Acetate + Orthophosphate (R00317, EC 3.6.1.7). Catalysed by acylphosphatase: NIES2107_07340.
* Acetate <=> Acetyl adenylate. ATP + Acetate <=> Diphosphate + Acetyl adenylate (R00316, EC 6.2.1.1). Catalysed by acetyl-CoA synthetase: NIES2107_57700.
* Acetyl adenylate <=> Acetyl-CoA. Acetyl adenylate + CoA <=> AMP + Acetyl-CoA (R00236, EC 6.2.1.1). Catalysed by acetyl-CoA synthetase: NIES2107_57700.
* Acetyl-CoA => (R)-2-Hydroxybutane-1,2,4-tricarboxylate. Acetyl-CoA + H2O + 2-Oxoglutarate <=> (R)-2-Hydroxybutane-1,2,4-tricarboxylate + CoA (R00271, EC 2.3.3.14). Catalysed by homocitrate synthase NifV: NIES2107_16830, NIES2107_48280.
* Acetyl-CoA => Malonyl-CoA. ATP + Acetyl-CoA + HCO3- <=> ADP + Orthophosphate + Malonyl-CoA (R00742, EC 6.4.1.2). Catalysed by acetyl-CoA carboxylase carboxyl transferase subunit alpha: NIES2107_57530.
